Glycerol degradation via glycerol kinase pathway in Rubrivivax albus

Class: Polyol metabolism. Proteins placed by automatic annotation (unreviewed entries).

Sub-pathway: sn-glycerol 3-phosphate from glycerol
Step 1 of 1: glycerol kinase (EC 2.7.1.30). Genes: glpK (ENE75_11695, A0A437JW14)
  glycerol + ATP = sn-glycerol 3-phosphate + ADP + H(+) [RHEA:21644]
